AMP biosynthesis via de novo pathway in Rothia koreensis

Class: Purine metabolism. Proteins placed by automatic annotation (unreviewed entries).

Sub-pathway: AMP from IMP
Step 1 of 2: adenylosuccinate synthase (EC 6.3.4.4). Genes: purA (GMA10_11995, A0A7M3SVV5)
  IMP + L-aspartate + GTP = N(6)-(1,2-dicarboxyethyl)-AMP + GDP + phosphate + 2 H(+) [RHEA:15753]
Step 2 of 2: adenylosuccinate lyase (EC 4.3.2.2). Genes: purB (GMA10_08315, A0A7K1LJ49)
  N(6)-(1,2-dicarboxyethyl)-AMP = fumarate + AMP [RHEA:16853]
  (2S)-2-[5-amino-1-(5-phospho-beta-D-ribosyl)imidazole-4-carboxamido]succinate = 5-amino-1-(5-phospho-beta-D-ribosyl)imidazole-4-carboxamide + fumarate [RHEA:23920]
